EMBL GEMs Hoeflea phototrophica DFL 43: Nucleotides
Organism: Hoeflea phototrophica DFL 43
4 reactions and 3 genes.
The model file names no subsystems; reactions are grouped by the subsystem or pathway that their identifiers have in BiGG, VMH, KEGG or MetaCyc, so a group may be only a fragment of its pathway.

- DAMP + DATP <-> 2 DADP in the cytosol. Adenylate kinase (d form), encoded by WP_040449166.1.
- CMP + CTP <-> 2 CDP in the cytosol. Adenylate kinase, encoded by WP_040449166.1.
- CTP + DCMP <-> CDP + DCDP in the cytosol. Adenylate kinase, encoded by WP_040449166.1.
- ATP + H+ + Sulfate -> Adenosine 5'-phosphosulfate + Diphosphate in the cytosol. Sulfate adenylyltransferase (EC 2.7.7.4), encoded by WP_007196624.1 and WP_007196625.1.